Propanoate metabolism - Guptibacillus hwajinpoensis
KEGG pathway phj00640
Organism: Guptibacillus hwajinpoensis (Prokaryotes > Bacteria > Bacilli > Guptibacillus)
Derived from the reference map by orthology, which does not show that the pathway is active here.
Class: Metabolism > Carbohydrate metabolism

## Reactions
* Propanoyl-CoA <=> Propenoyl-CoA. Electron-transferring flavoprotein + Propanoyl-CoA <=> Reduced electron-transferring flavoprotein + Propenoyl-CoA (R04432, EC 1.3.8.1). Catalysed by butyryl-CoA dehydrogenase: LC071_10575.
* 3-Oxopropanoate => Acetyl-CoA. 3-Oxopropanoate + CoA + NAD+ <=> Acetyl-CoA + CO2 + NADH + H+ (R00705, EC 1.2.1.18, 1.2.1.27). Catalysed by malonate-semialdehyde dehydrogenase (acetylating) / methylmalonate-semialdehyde dehydrogenase: LC071_00905, LC071_18165.
* 3-Oxopropanoate => Acetyl-CoA. 3-Oxopropanoate + CoA + NADP+ <=> Acetyl-CoA + CO2 + NADPH + H+ (R00706, EC 1.2.1.18). Catalysed by malonate-semialdehyde dehydrogenase (acetylating) / methylmalonate-semialdehyde dehydrogenase: LC071_00905, LC071_18165.
* Propanoyl-CoA => (S)-Methylmalonyl-CoA. ATP + Propanoyl-CoA + HCO3- <=> ADP + Orthophosphate + (S)-Methylmalonyl-CoA (R01859, EC 6.4.1.3). Catalysed by propionyl-CoA carboxylase beta subunit: LC071_03450.
* (S)-Methylmalonyl-CoA <=> (R)-Methylmalonyl-CoA. (R)-Methylmalonyl-CoA <=> (S)-Methylmalonyl-CoA (R02765, EC 5.1.99.1). Catalysed by methylmalonyl-CoA/ethylmalonyl-CoA epimerase: LC071_02170.
* Oxaloacetate + Propanoyl-CoA <=> 2-Methylcitrate. 2-Methylcitrate + CoA <=> Propanoyl-CoA + Oxaloacetate + H2O (R00931, EC 2.3.3.5). Catalysed by 2-methylcitrate synthase: citZ (LC071_05550).
* (Z)-But-2-ene-1,2,3-tricarboxylate <=> (2S,3R)-3-Hydroxybutane-1,2,3-tricarboxylate. (2S,3R)-3-Hydroxybutane-1,2,3-tricarboxylate <=> (Z)-But-2-ene-1,2,3-tricarboxylate + H2O (R04425, EC 4.2.1.99). Catalysed by aconitate hydratase A / 2-methylisocitrate dehydratase: acnA (LC071_00075).
* (2S,3R)-3-Hydroxybutane-1,2,3-tricarboxylate <=> Succinate. (2S,3R)-3-Hydroxybutane-1,2,3-tricarboxylate <=> Pyruvate + Succinate (R00409, EC 4.1.3.30). Catalysed by isocitrate/methylisocitrate lyase: aceA (LC071_20135).
* Propanoyl-CoA <=> Propionyladenylate. Propionyladenylate + CoA <=> AMP + Propanoyl-CoA (R00926, EC 6.2.1.1). Catalysed by acetyl-CoA synthetase: LC071_05780.
* Propionyladenylate <=> Propanoate. ATP + Propanoate <=> Diphosphate + Propionyladenylate (R01354, EC 6.2.1.1). Catalysed by acetyl-CoA synthetase: LC071_05780.
* Propanoyl phosphate <=> Propanoyl-CoA. Propanoyl-CoA + Orthophosphate <=> Propanoyl phosphate + CoA (R00921, EC 2.3.1.8). Catalysed by phosphate acetyltransferase: pta (LC071_10695).
* Thiamin diphosphate + 2-Oxobutanoate => 2-(alpha-Hydroxypropyl)thiamine diphosphate. 2-Oxobutanoate + Thiamin diphosphate <=> 2-(alpha-Hydroxypropyl)thiamine diphosphate + CO2 (R10996, EC 1.2.4.4). Catalysed by 2-oxoisovalerate dehydrogenase E1 component subunit alpha: LC071_03510; 2-oxoisovalerate dehydrogenase E1 component subunit beta: LC071_03505.
* 2-(alpha-Hydroxypropyl)thiamine diphosphate + Enzyme N6-(lipoyl)lysine <=> Enzyme N6-(S-propyldihydrolipoyl)lysine + Thiamin diphosphate (R10997, EC 1.2.4.4). Catalysed by 2-oxoisovalerate dehydrogenase E1 component subunit alpha: LC071_03510; 2-oxoisovalerate dehydrogenase E1 component subunit beta: LC071_03505.
* Enzyme N6-(S-propyldihydrolipoyl)lysine => Enzyme N6-(dihydrolipoyl)lysine + Propanoyl-CoA. Propanoyl-CoA + Enzyme N6-(dihydrolipoyl)lysine <=> CoA + Enzyme N6-(S-propyldihydrolipoyl)lysine (R10998, EC 2.3.1.168). Catalysed by 2-oxoisovalerate dehydrogenase E2 component (dihydrolipoyl transacylase): LC071_03500.
* Enzyme N6-(dihydrolipoyl)lysine => Enzyme N6-(lipoyl)lysine. Enzyme N6-(dihydrolipoyl)lysine + NAD+ <=> Enzyme N6-(lipoyl)lysine + NADH + H+ (R07618, EC 1.8.1.4). Catalysed by dihydrolipoyl dehydrogenase: lpdA (LC071_03515), LC071_15245, lpdA (LC071_21150).
* Propanoate <=> Propanoyl-CoA. Acetyl-CoA + Propanoate <=> Acetate + Propanoyl-CoA (R00928, EC 2.8.3.1). Catalysed by propionate CoA-transferase: LC071_06740.
* Propanoate <=> Propanoyl phosphate. ATP + Propanoate <=> ADP + Propanoyl phosphate (R01353, EC 2.7.2.1). Catalysed by acetate kinase: LC071_05730.
* Propenoyl-CoA => Propanoyl-CoA. Propanoyl-CoA + NADP+ <=> Propenoyl-CoA + NADPH + H+ (R00919, EC 1.3.1.-). Catalysed by acrylyl-CoA reductase (NADPH): LC071_13070.
* beta-Alanine <=> 3-Oxopropanoate. beta-Alanine + 2-Oxoglutarate <=> 3-Oxopropanoate + L-Glutamate (R00908, EC 2.6.1.19). Catalysed by 4-aminobutyrate aminotransferase: LC071_14080; 4-aminobutyrate aminotransferase / (S)-3-amino-2-methylpropionate transaminase / 5-aminovalerate transaminase: gabT (LC071_18090).
* Acetyl-CoA => Malonyl-CoA. ATP + Acetyl-CoA + HCO3- <=> ADP + Orthophosphate + Malonyl-CoA (R00742, EC 6.4.1.2). Catalysed by acetyl-CoA carboxylase, biotin carboxylase subunit: accC (LC071_03605), LC071_21460; acetyl-CoA carboxylase carboxyl transferase subunit alpha: accA (LC071_05595); acetyl-CoA carboxylase carboxyl transferase subunit beta: accD (LC071_05600); acetyl-CoA carboxylase biotin carboxyl carrier protein: accB (LC071_03610), accB (LC071_16910), LC071_21465.
* (S)-Methylmalonate semialdehyde => Propanoyl-CoA. (S)-Methylmalonate semialdehyde + CoA + NAD+ <=> Propanoyl-CoA + CO2 + NADH + H+ (R00935, EC 1.2.1.27). Catalysed by malonate-semialdehyde dehydrogenase (acetylating) / methylmalonate-semialdehyde dehydrogenase: LC071_00905, LC071_18165.
* Succinate <=> Succinyl-CoA. ATP + Succinate + CoA <=> ADP + Orthophosphate + Succinyl-CoA (R00405, EC 6.2.1.5). Catalysed by succinyl-CoA synthetase alpha subunit: sucD (LC071_21940); succinyl-CoA synthetase beta subunit: sucC (LC071_21935).
* 2-Hydroxybutanoic acid <=> 2-Oxobutanoate. 2-Hydroxybutanoic acid + NAD+ <=> 2-Oxobutanoate + NADH + H+ (R01000, EC 1.1.1.27). Catalysed by L-lactate dehydrogenase: LC071_07210, LC071_13735.
* Glycerone phosphate => Methylglyoxal. Glycerone phosphate <=> Methylglyoxal + Orthophosphate (R01016, EC 4.2.3.3). Catalysed by methylglyoxal synthase: mgsA (LC071_02440).
* (S)-Lactaldehyde <=> Methylglyoxal. (S)-Lactaldehyde + NADP+ <=> Methylglyoxal + NADPH + H+ (R02260, EC 1.1.1.283). Catalysed by methylglyoxal/glyoxal reductase: LC071_00965, LC071_17610, LC071_19720.
* (S)-Lactate <=> Lactoyl-CoA. Lactoyl-CoA + Propanoate <=> (S)-Lactate + Propanoyl-CoA (R01449, EC 2.8.3.1). Catalysed by propionate CoA-transferase: LC071_06740.
